Pathway: DNA replication - Lates calcarifer (barramundi perch)
KEGG pathway lcf03030
Organism: Lates calcarifer (barramundi perch) (Eukaryotes > Animals > Fishes > other Teleostei)
Projected from a reference pathway through KEGG orthologs, so not all of it need apply to this organism.
Class: Genetic Information Processing > Replication and repair

Genes
* mcm5 (108898656): DNA replication licensing factor MCM5 [K02209; EC 5.6.2.3]
* mcm7 (108895074): DNA replication licensing factor MCM7 isoform X1 [K02210; EC 5.6.2.3]
* mcm4 (108883375): DNA replication licensing factor MCM4 [K02212; EC 5.6.2.3]
* pola1 (108902051): LOW QUALITY PROTEIN: DNA polymerase alpha catalytic subunit [K02320; EC 2.7.7.7]
* pola2 (108899096): DNA polymerase alpha subunit B [K02321]
* pole (108878119): DNA polymerase epsilon catalytic subunit A [K02324; EC 2.7.7.7]
* pole2 (108874849): LOW QUALITY PROTEIN: DNA polymerase epsilon subunit 2 [K02325; EC 2.7.7.7]
* pole3 (108894290): DNA polymerase epsilon subunit 3 [K02326; EC 2.7.7.7]
* pold1 (108881005): LOW QUALITY PROTEIN: DNA polymerase delta catalytic subunit [K02327; EC 2.7.7.7]
* pold2 (108878227): DNA polymerase delta subunit 2 [K02328]
* mcm2 (108901495): DNA replication licensing factor MCM2 [K02540; EC 5.6.2.3]
* mcm3 (108895828): DNA replication licensing factor MCM3 [K02541; EC 5.6.2.3]
* mcm6 (108883887): DNA replication licensing factor MCM6 [K02542; EC 5.6.2.3]
* prim1 (108900240): DNA primase small subunit [K02684; EC 2.7.7.102]
* prim2 (108892390): LOW QUALITY PROTEIN: DNA primase large subunit [K02685]
* ssbp1 (108897587): single-stranded DNA-binding protein, mitochondrial [K03111]
* rnaseh1 (108872452): ribonuclease H1 [K03469; EC 3.1.26.4]
* pold3 (108884349): DNA polymerase delta subunit 3 isoform X1 [K03504]
* pold4 (108888449): DNA polymerase delta subunit 4 [K03505]
* pole4 (108881386): DNA polymerase epsilon subunit 4 [K03506; EC 2.7.7.7]
* zgc:110269 (108883728): probable flap endonuclease 1 homolog [K04799; EC 3.1.-.-]
* fen1 (108899945): flap endonuclease 1 [K04799; EC 3.1.-.-]
* pcna (108881922): proliferating cell nuclear antigen [K04802]
* rpa1 (108875967): replication protein A 70 kDa DNA-binding subunit [K07466]
* 108893926: replication protein A 70 kDa DNA-binding subunit isoform X1 [K07466]
* rpa2 (108898696): replication protein A 32 kDa subunit [K10739]
* 108900292: replication protein A 32 kDa subunit [K10739]
* rpa3 (108896197): replication protein A 14 kDa subunit [K10740]
* dna2 (108876918): DNA replication ATP-dependent helicase/nuclease DNA2 [K10742; EC 5.6.2.3, 3.1.-.-]
* rnaseh2a (108875931): LOW QUALITY PROTEIN: ribonuclease H2 subunit A [K10743; EC 3.1.26.4]
* rnaseh2b (108901304): ribonuclease H2 subunit B isoform X1 [K10744]
* rnaseh2c (108872566): ribonuclease H2 subunit C [K10745]
* lig1 (108884325): DNA ligase 1 isoform X1 [K10747; EC 6.5.1.1, 6.5.1.6, 6.5.1.7]
* rfc1 (108896614): replication factor C subunit 1 [K10754]
* rfc2 (108883146): replication factor C subunit 2 [K10755]
* rfc4 (108896976): replication factor C subunit 4 [K10755]
* rfc3 (108893286): replication factor C subunit 3 [K10756]
* rfc5 (108902774): replication factor C subunit 5 [K10756]
